Carbohydrate-active enzymes of one genome, by CAZy family (locus or protein name [GenBank protein]).
Glycoside Hydrolases (GH) in 41 proteins; GlycosylTransferases (GT) in 51 proteins; Carbohydrate Esterases (CE) in 3 proteins; Auxiliary Activitys (AA) in 1 proteins; Carbohydrate-Binding Modules (CBM) in 9 proteins

GH1 (2): A4R40_11385 [AWK42046.1]; A4R40_02890 [AWK40540.1]
GH3 (1): A4R40_14070 [AWK42539.1]
GH4 (2): A4R40_13735 [AWK42479.1]; A4R40_09945 [AWK41786.1]
GH5 (1): A4R40_00250 [AWK40069.1]
GH6 (1): A4R40_01770 [AWK40335.1]
GH13 (2): A4R40_09840 [AWK41767.1]; A4R40_16420 [AWK42977.1]
GH16 (2): A4R40_09815 [AWK41762.1]; A4R40_17500 [AWK43163.1]
GH18 (2): A4R40_12255 [AWK42211.1]; A4R40_11335 [AWK42036.1]
GH18+CBM5 (1): A4R40_11200 [AWK42013.1]
GH20 (1): A4R40_06620 [AWK41202.1]
GH23 (8): A4R40_08440 [AWK41515.1]; A4R40_04485 [AWK40831.1]; A4R40_16555 [AWK43001.1]; A4R40_13305 [AWK42406.1]; A4R40_17185 [AWK43113.1]; A4R40_16915 [AWK43063.1]; A4R40_02755 [AWK40515.1]; A4R40_05765 (MltC) [AWK41057.1]
GH23+CBM50+CBM50 (1): A4R40_04690 [AWK40865.1]
GH24 (1): A4R40_17020 [AWK43082.1]
GH30 (1): A4R40_11380 [AWK42045.1]
GH36 (1): A4R40_04200 [AWK40781.1]
GH39 (2): A4R40_19560 [AWK43534.1]; A4R40_19565 [AWK43535.1]
GH73 (2): A4R40_02495 [AWK40467.1]; A4R40_09625 [AWK41726.1]
GH77 (1): A4R40_02300 (MalQ) [AWK40434.1]
GH85 (1): A4R40_00245 (fragment) [AWK40068.1]
GH102 (1): A4R40_03205 (MltA) [AWK40596.1]
GHnc (2): A4R40_05310 [AWK44456.1]; A4R40_14105 [AWK42545.1]
GT1 (2): A4R40_08865 [AWK44488.1]; A4R40_08875 [AWK44489.1]
GT2 (12): A4R40_06605 [AWK41200.1]; A4R40_00520 [AWK40115.1]; A4R40_24135 [AWK44347.1]; A4R40_13240 [AWK42394.1]; A4R40_23905 [AWK44303.1]; A4R40_12025 [AWK42169.1]; A4R40_16750 [AWK43034.1]; A4R40_23970 [AWK44645.1]; A4R40_21270 [AWK43853.1]; A4R40_15055 [AWK42717.1]; A4R40_18665 [AWK43371.1]; A4R40_15070 [AWK42719.1]
GT4 (12): A4R40_06680 [AWK41213.1]; A4R40_23890 [AWK44300.1]; A4R40_24155 [AWK44350.1]; A4R40_23975 [AWK44316.1]; A4R40_24170 [AWK44353.1]; A4R40_15030 [AWK42713.1]; A4R40_24120 [AWK44344.1]; A4R40_24115 [AWK44343.1]; A4R40_24160 [AWK44351.1]; A4R40_16760 [AWK44572.1]; A4R40_23900 [AWK44302.1]; A4R40_02210 [AWK40416.1]
GT9 (3): A4R40_24125 [AWK44345.1]; A4R40_24105 [AWK44341.1]; A4R40_24100 [AWK44340.1]
GT19 (1): A4R40_03395 (LpxB) [AWK40632.1]
GT25 (1): A4R40_15075 [AWK42720.1]
GT26 (1): A4R40_23070 [AWK44164.1]
GT28 (1): A4R40_18145 (MurG) [AWK43278.1]
GT30 (1): A4R40_24130 [AWK44346.1]
GT35 (1): A4R40_02305 [AWK40435.1]
GT51 (5): A4R40_05570 [AWK41023.1]; A4R40_19910 (MtgA) [AWK43597.1]; A4R40_04410 (MrcB) [AWK40818.1]; A4R40_00470 (MrcA) [AWK40105.1]; A4R40_06850 [AWK41241.1]
GT56 (1): A4R40_23080 [AWK44166.1]
GT73 (1): A4R40_10110 [AWK41818.1]
GT81 (1): A4R40_03975 [AWK40738.1]
GT83 (2): A4R40_03600 (fragment) [AWK40666.1]; A4R40_13225 (ArnT) [AWK42391.1]
GT87 (1): A4R40_07175 [AWK41293.1]
GT119 (2): A4R40_18150 [AWK43279.1]; A4R40_06450 [AWK41176.1]
GT120 (1): A4R40_23075 [AWK44165.1]
GT121 (1): A4R40_24150 [AWK44646.1]
GTnc (1): A4R40_24165 [AWK44352.1]
CE9 (2): A4R40_04005 [AWK40744.1]; A4R40_06575 (NagA) [AWK41194.1]
CE11 (1): A4R40_18115 (LpxC) [AWK43273.1]
AA10 (1): A4R40_11740 [AWK42112.1]
CBM2+GH18 (1): A4R40_09585 [AWK41718.1]
CBM5+GH18 (1): A4R40_12240 [AWK42208.1]
CBM48+GH13 (3): A4R40_09880 [AWK41774.1]; A4R40_09825 [AWK41764.1]; A4R40_00525 [AWK44400.1]
CBM50 (2): A4R40_10610 [AWK41906.1]; A4R40_03590 [AWK44434.1]

Together, these records describe Photorhabdus luminescens DSPV002N.